Pyridoxal 5'-phosphate salvage pathway

Organism: Nelumbo nucifera
Source: Plant Reactome R-NNU-1119534; GO: pyridoxal 5'-phosphate salvage (GO:0009443)

Inferred computationally, by protein orthology, from the curated rice pathway; names of forms and residue numbers follow that pathway's proteins.

Part of: Cofactor biosyntheses

Steps (the source gives no order):

Step 1. pyridoxal 5'-phosphate synthase
Inputs: PDXP + O2
Outputs: H2O2 + PXLP
Takes place in: cytosol
Enzyme or catalyst: pyridoxal 5'-phosphate synthase, pyridoxamine phosphate oxidase activity (EC 1.4.3.5)
Where:
  PDXP = pyridoxine 5'-phosphate
  PXLP = pyridoxal 5'-phosphate(2-)
  pyridoxal 5'-phosphate synthase = any of NNU_18110-RA, NNU_18002-RA, NNU_22636-RA

Step 2. Pyridoxamine-phosphate oxidase
Inputs: PXAP + H2O + O2
Outputs: H2O2 + NH3 + PXLP
Takes place in: cytosol
Enzyme or catalyst: pyridoxal 5'-phosphate synthase, pyridoxamine phosphate oxidase activity (EC 1.4.3.5)
Where:
  PXAP = pyridoxamine 5'-phosphate

Members (3): NNU_18002-RA, NNU_18110-RA, NNU_22636-RA